# Lipid metabolism > fatty acid biosynthesis > citrate shuttle > ATP-dependent citrate lyase heterodimer

Organism: Helianthus annuus
Source: MapMan bin assignment (PLAZA 5.0)

Lipid metabolism > fatty acid biosynthesis > citrate shuttle > ATP-dependent citrate lyase heterodimer > alpha chain (4):
- HanXRQChr05g0131921
- HanXRQChr12g0384281
- HanXRQChr14g0446711
- HanXRQChr16g0529681

Lipid metabolism > fatty acid biosynthesis > citrate shuttle > ATP-dependent citrate lyase heterodimer > beta chain (2):
HanXRQChr05g0146041 HanXRQChr13g0393431

Identifier: 5.1.1.2
Parent bin: Lipid metabolism > fatty acid biosynthesis > citrate shuttle
Child terms with annotated genes: Lipid metabolism > fatty acid biosynthesis > citrate shuttle > ATP-dependent citrate lyase heterodimer > alpha chain (4); Lipid metabolism > fatty acid biosynthesis > citrate shuttle > ATP-dependent citrate lyase heterodimer > beta chain (2)
